Ligand: AMH
Organism: Callithrix jacchus

Receptors in cell-cell communication lists:
AMHR2: listed by ConnectomeDB2025; inferred from the human pair; PMID 34155118
EGFR: listed by ConnectomeDB2025; inferred from the human pair; PMID 8596488